2763670.3 (emmamglass/ProbioticsAndWomensHealth): Transport
Organism: Coprococcus hominis (ex Arizal et al. 2022)
46 reactions.
The model file names no subsystems; reactions are grouped by the subsystem or pathway that their identifiers have in BiGG, VMH, KEGG or MetaCyc, so a group may be only a fragment of its pathway.

reaction | equation | compartment | EC | gene rule | PMID
rxn29122_c: TRANS-RXN0-240.cp | BIOT [extracellular] <-> BIOT [cytosol] | several | - | - | -
rxn31584_c: Light_rxn_1 | 2 NADPH [cytosol] + O2 [cytosol] + 14 H+ [cytosol] -> 2 H2O [extracellular] + 12 H+ [extracellular] + 2 NADP [cytosol] | several | - | - | -
rxn09166_c: Pantothenate transport via diffusion (extracellular to periplasm) | PAN [extracellular] <-> PAN [cytosol] | several | - | - | -
rxn34088_c: JM_Cre_733 | Oxaloacetate [extracellular] + Citrate [extracellular] + H+ [extracellular] <-> Oxaloacetate [cytosol] + H+ [cytosol] + Citrate [cytosol] | several | - | - | -
rxn10867_c: Nicotinamide Transport | Nicotinamide [extracellular] <-> Nicotinamide [cytosol] | several | - | - | -
rxn05160_c: Monosaccharide-Transporting Atpase | D-Ribose [extracellular] + H2O [extracellular] + ATP [cytosol] -> ADP [cytosol] + Phosphate [cytosol] + H+ [cytosol] + D-Ribose [cytosol] | several | 3.6.3.17 | - | -
rxn08879_c: Mannose-6-phosphate transport via phosphate antiport (periplasm) | 2 Phosphate [extracellular] + D-mannose-6-phosphate [extracellular] <-> 2 Phosphate [cytosol] + D-mannose-6-phosphate [cytosol] | several | - | - | -
rxn05676_c: MAN6P transport in/out via proton symport | D-mannose-6-phosphate [extracellular] + H+ [extracellular] <-> H+ [cytosol] + D-mannose-6-phosphate [cytosol] | several | - | - | -
rxn05224_c: Riboflavin permease | Riboflavin [extracellular] <-> Riboflavin [cytosol] | several | - | - | -
rxn05560_c: D-fructose transport via PEP:Pyr PTS | D-Fructose [extracellular] + Phosphoenolpyruvate [cytosol] -> Pyruvate [cytosol] + D-fructose-1-phosphate [cytosol] | several | - | - | -
rxn30509_c: Oxaloacetate Decarboxylase (na pump) | Oxaloacetate [extracellular] + H+ [extracellular] + 2 Na+ [extracellular] <-> CO2 [cytosol] + Pyruvate [cytosol] + 2 Na+ [cytosol] | several | - | - | -
rxn08069_c: adenosine transport via diffusion (extracellular to periplasm) | Adenosine [extracellular] <-> Adenosine [cytosol] | several | - | - | -
rxn08290_c: cytidine transport via diffusion (extracellular to periplasm) | Cytidine [extracellular] <-> Cytidine [cytosol] | several | - | - | -
rxn10604_c: sulfate transport exchange via proton symport | Sulfite [extracellular] + H+ [extracellular] <-> H+ [cytosol] + Sulfite [cytosol] | several | - | - | -
rxn05245_c: Trans-Rxnbwi-115362.Ce.Maizeexp.Val_Val | L-Valine [extracellular] <-> L-Valine [cytosol] | several | - | - | -
rxn46214_c: Cotransport of L-leucine and H+ | 2 L-Leucine [extracellular] + 2 H+ [extracellular] <-> 2 H+ [cytosol] + 2 L-Leucine [cytosol] | several | - | - | -
rxn29888_c: Folate Transport (Plasma Membrane) | Folate [extracellular] <-> Folate [cytosol] | several | - | - | -
rxn09300_c: Thiamine transport via diffusion (extracellular to periplasm) | Thiamin [extracellular] <-> Thiamin [cytosol] | several | - | - | -
rxn05168_c: Nonpolar-Amino-Acid-Transporting Atpase | L-Valine [extracellular] + H2O [extracellular] + ATP [cytosol] -> ADP [cytosol] + Phosphate [cytosol] + H+ [cytosol] + L-Valine [cytosol] | several | 3.6.3.22 | - | -
rxn40745_c: Cotransport of L-phenylalanine and H+ | 2 L-Phenylalanine [extracellular] + 2 H+ [extracellular] <-> 2 L-Phenylalanine [cytosol] + 2 H+ [cytosol] | several | - | - | -
rxn05513_c: calcium efflux  via ABC system | H2O [extracellular] + ATP [cytosol] + Ca2+ [extracellular] <-> Ca2+ [cytosol] + ADP [cytosol] + Phosphate [cytosol] + H+ [cytosol] | several | 3.6.3.-, 3.6.3.8, 7.2.2.h | - | -
rxn47074_c: Cotransport of L-cysteine and H+ | 2 H+ [extracellular] + 2 L-Cysteine [extracellular] <-> 2 H+ [cytosol] + 2 L-Cysteine [cytosol] | several | - | - | -
rxn08233_c: Chloride/Proton Antiport | 2 Cl- [extracellular] + H+ [extracellular] <-> 2 Cl- [cytosol] + H+ [cytosol] | several | - | - | -
rxn29082_c: TRANS-RXN-227.cm | Citrulline [extracellular] <-> Citrulline [cytosol] | several | - | - | -
rxn08924_c: Mg2+-Importing Atpase | Mg [extracellular] + H2O [extracellular] + ATP [cytosol] -> ADP [cytosol] + Phosphate [cytosol] + H+ [cytosol] + Mg [cytosol] | several | 3.6.3.2, 7.2.2.m | - | -
rxn32502_c: - | L-Proline [extracellular] + L-Glutamate [extracellular] <-> L-Glutamate [cytosol] + L-Proline [cytosol] | several | - | - | -
rxn13746_c: Sulfite Reductase (methylmenaquinone) | 3 methymenaquinol 7 [extracellular] + Sulfite [extracellular] <-> 3 methylmenaquinone 7 [cytosol] + 3 H2O [cytosol] + H2S [cytosol] | several | - | - | -
rxn13752_c: Tetrathionate Reductase | Tetrathionate [extracellular] + methymenaquinol 7 [extracellular] <-> 2 H2S2O3 [cytosol] + methylmenaquinone 7 [cytosol] | several | - | - | -
rxn18579_c: ATP phosphohydrolase (polar-amino-acid-importing) | H2O [extracellular] + ATP [cytosol] + L-Tyrosine [extracellular] -> ADP [cytosol] + Phosphate [cytosol] + H+ [cytosol] + L-Tyrosine [cytosol] | several | 3.6.3.21 | - | -
rxn05166_c: Rxnbwi-115367.Ce | Co2+ [extracellular] + H2O [extracellular] + ATP [cytosol] <-> ADP [cytosol] + Phosphate [cytosol] + H+ [cytosol] + Co2+ [cytosol] | several | - | - | -
rxn05149_c: Abc-Type Manganese Permease Complex | Mn2+ [extracellular] + H2O [extracellular] + ATP [cytosol] <-> Mn2+ [cytosol] + ADP [cytosol] + Phosphate [cytosol] + H+ [cytosol] | several | 3.6.3.35, 3.A.1.15.-, 7.2.2.c | - | -
rxn13097_c: Vitamin B6 Transport (Plasma Membrane) | Pyridoxol [extracellular] <-> Pyridoxol [cytosol] | several | - | - | -
rxn44825_c: Cotransport of L-histidine and H+ | 2 H+ [extracellular] + 2 L-Histidine [extracellular] <-> 2 H+ [cytosol] + 2 L-Histidine [cytosol] | several | - | - | -
rxn47471_c: Cotransport of L-methionine and H+ | 2 L-Methionine [extracellular] + 2 H+ [extracellular] <-> 2 L-Methionine [cytosol] + 2 H+ [cytosol] | several | - | - | -
rxn12996_c: Low-affinity glucose transporter HXT1 | D-Fructose [extracellular] <-> D-Fructose [cytosol] | several | - | - | -
rxn18585_c: Nonpolar-Amino-Acid-Transporting Atpase | H2O [extracellular] + ATP [cytosol] + L-Tryptophan [extracellular] -> ADP [cytosol] + Phosphate [cytosol] + L-Tryptophan [cytosol] + H+ [cytosol] | several | 3.6.3.22 | - | -
rxn09049_c: Orotate transport via proton symport (2 H) (periplasm) | Orotate [extracellular] + 2 H+ [extracellular] <-> 2 H+ [cytosol] + Orotate [cytosol] | several | - | - | -
rxn05305_c: L-Lysine Transport Out Via Proton Antiport Reversible | L-Lysine [extracellular] + H+ [extracellular] <-> L-Lysine [cytosol] + H+ [cytosol] | several | - | - | -
rxn27379_c: sodium independent glutamine/arginine exchange | L-Arginine [extracellular] + L-Glutamine [extracellular] <-> L-Arginine [cytosol] + L-Glutamine [cytosol] | several | - | - | -
rxn05508_c: Trans-Rxnbwi-115637.Ce.Maizeexp.Asn_Asn | H+ [extracellular] + L-Asparagine [extracellular] <-> H+ [cytosol] + L-Asparagine [cytosol] | several | - | - | -
rxn08169_c: Aspartate transport via proton symport (2 H) (periplasm) | L-Aspartate [extracellular] + 2 H+ [extracellular] <-> L-Aspartate [cytosol] + 2 H+ [cytosol] | several | - | - | -
rxn05244_c: Trans-Rxnbwi-115637.Ce.Maizeexp.Ile_Ile | H+ [extracellular] + L-Isoleucine [extracellular] <-> H+ [cytosol] + L-Isoleucine [cytosol] | several | - | - | -
rxn47859_c: Cotransport of L-alanine and H+ | 2 L-Alanine [extracellular] + 2 H+ [extracellular] <-> 2 L-Alanine [cytosol] + 2 H+ [cytosol] | several | - | - | -
rxn05300_c: Trans-Rxnbwi-115637.Ce.Maizeexp.Thr_Thr | H+ [extracellular] + L-Threonine [extracellular] <-> H+ [cytosol] + L-Threonine [cytosol] | several | - | - | -
rxn42988_c: Cotransport of L-serine and H+ | 2 L-Serine [extracellular] + 2 H+ [extracellular] <-> 2 L-Serine [cytosol] + 2 H+ [cytosol] | several | - | - | -
rxn42058_c: Cotransport of L-glycine and H+ | 2 Glycine [extracellular] + 2 H+ [extracellular] <-> 2 Glycine [cytosol] + 2 H+ [cytosol] | several | - | - | -